Alpha-ribazole biosynthesis in Pontivivens nitratireducens

Class: Nucleoside biosynthesis. Proteins placed by automatic annotation (unreviewed entries).

Sub-pathway: alpha-ribazole from 5,6-dimethylbenzimidazole
Step 1 of 2: nicotinate-nucleotide--dimethylbenzimidazole phosphoribosyltransferase (EC 2.4.2.21). Genes: cobT (G8E03_08820, A0A6G7VLW0)
  5,6-dimethylbenzimidazole + nicotinate beta-D-ribonucleotide = alpha-ribazole 5'-phosphate + nicotinate + H(+) [RHEA:11196]
